Organism: Marchantia polymorpha
Source: MapMan bin assignment (MapMan store resource 538)

Pantothenate (2):
mapoly0006s0023, mapoly0035s0043

Pantothenate kinase (2):
mapoly0159s0009, mapoly0183s0006

Phosphopantothenoylcysteine synthetase (1):
mapoly0004s0284

Phosphopantothenoylcysteine decarboxylase (1):
mapoly0035s0118

Phosphopantetheine adenylyl transferase (1):
mapoly0065s0018

Kinase (1):
mapoly0028s0053

MapMan bin: Coenzyme metabolism > coenzyme A biosynthesis
Identifier: 7.4
Parent bin: Coenzyme metabolism
Child terms with annotated genes: Coenzyme metabolism > coenzyme A biosynthesis > pantothenate biosynthesis (2); Coenzyme metabolism > coenzyme A biosynthesis > pantothenate kinase (2); Coenzyme metabolism > coenzyme A biosynthesis > phosphopantothenoylcysteine synthetase (1); Coenzyme metabolism > coenzyme A biosynthesis > phosphopantothenoylcysteine decarboxylase (1); Coenzyme metabolism > coenzyme A biosynthesis > phosphopantetheine adenylyl transferase (1); Coenzyme metabolism > coenzyme A biosynthesis > dephospho-coenzyme A kinase (1)
